Isopentenyl diphosphate biosynthesis via DXP pathway in Photobacterium aquae

Class: Isoprenoid biosynthesis. Proteins placed by automatic annotation (unreviewed entries).

Sub-pathway: isopentenyl diphosphate from 1-deoxy-D-xylulose 5-phosphate
Step 1 of 6: 1-deoxy-D-xylulose-5-phosphate reductoisomerase (EC 1.1.1.267). Genes: dxr (ABT56_03830, A0A0J1H9X0)
  2-C-methyl-D-erythritol 4-phosphate + NADP(+) = 1-deoxy-D-xylulose 5-phosphate + NADPH + H(+) [RHEA:13717]
Step 2 of 6: 2-C-methyl-D-erythritol 4-phosphate cytidylyltransferase (EC 2.7.7.60). Genes: ispD (ABT56_07775, A0A0J1H4V9)
  2-C-methyl-D-erythritol 4-phosphate + CTP + H(+) = 4-CDP-2-C-methyl-D-erythritol + diphosphate [RHEA:13429]
Step 3 of 6: 4-(cytidine 5'-diphospho)-2-C-methyl-D-erythritol kinase (EC 2.7.1.148). Genes: ispE (ABT56_22265, A0A0J1GP58)
  4-CDP-2-C-methyl-D-erythritol + ATP = 4-CDP-2-C-methyl-D-erythritol 2-phosphate + ADP + H(+) [RHEA:18437]
Step 4 of 6: 2-C-methyl-D-erythritol 2,4-cyclodiphosphate synthase (EC 4.6.1.12). Genes: ispF (ABT56_07770, A0A0J1H518)
  4-CDP-2-C-methyl-D-erythritol 2-phosphate = 2-C-methyl-D-erythritol 2,4-cyclic diphosphate + CMP [RHEA:23864]
Step 5 of 6: (E)-4-hydroxy-3-methylbut-2-enyl-diphosphate synthase (flavodoxin) (EC 1.17.7.3). Genes: ispG (ABT56_10710, A0A0J1H2B2)
  (2E)-4-hydroxy-3-methylbut-2-enyl diphosphate + oxidized [flavodoxin] + H2O + 2 H(+) = 2-C-methyl-D-erythritol 2,4-cyclic diphosphate + reduced [flavodoxin] [RHEA:43604]
Step 6 of 6: 4-hydroxy-3-methylbut-2-enyl diphosphate reductase (EC 1.17.7.4). Genes: ispH (ABT56_14930, A0A0J1GXP4)
  isopentenyl diphosphate + 2 oxidized [2Fe-2S]-[ferredoxin] + H2O = (2E)-4-hydroxy-3-methylbut-2-enyl diphosphate + 2 reduced [2Fe-2S]-[ferredoxin] + 2 H(+) [RHEA:24488]
  dimethylallyl diphosphate + 2 oxidized [2Fe-2S]-[ferredoxin] + H2O = (2E)-4-hydroxy-3-methylbut-2-enyl diphosphate + 2 reduced [2Fe-2S]-[ferredoxin] + 2 H(+) [RHEA:24825]
